489.7 (emmamglass/ProbioticsAndWomensHealth): Biotin metabolism
Organism: Neisseria polysaccharea
6 reactions and 6 genes.
The model file names no subsystems; reactions are grouped by the subsystem or pathway that their identifiers have in BiGG, VMH, KEGG or MetaCyc, so a group may be only a fragment of its pathway.
Identifiers like nmp:NMBB_2387 are KEGG genes, often of other species, which seem to stand in for this genome's matching genes.

reaction | equation | compartment | EC | gene rule | PMID
rxn00792_c: Biotin:CoA ligase (AMP-forming) | BIOT + ATP → Biotinyl-5-AMP + PPi | cytosol | 6.2.1.11, 6.3.4.10, 6.3.4.11 | nmp:NMBB_2387 | -
rxn06864_c: Biotinyl-5'-AMP:apo-[carboxylase] ligase (AMP-forming) | Apo-[carboxylase] + Biotinyl-5-AMP ⇌ AMP + 2 H+ + Holo-[carboxylase] | cytosol | 6.3.4.10, 6.3.4.11, 6.3.4.15 | nmp:NMBB_2387 | -
rxn16385_c: S-Adenosyl-L-Methionine:Malonyl-Coa O-Methyltransferase | S-Adenosyl-L-methionine + Malonyl-CoA ⇌ Malonyl-CoA methyl ester + S-Adenosyl-homocysteine | cytosol | 2.1.1.197 | nma:NMA2215 | -
rxn27779_c: 7,8-diaminonanoate transaminase | 8-Amino-7-oxononanoate + S-Adenosyl-L-methionine ⇌ S-Adenosyl-4-methylthio-2-oxobutanoate + 7-8-Diaminononanoate | cytosol | 2.6.1.62 | nms:NMBM01240355_0733 | -
rxn27785_c: 7,8-Diaminononanoate:carbon-dioxide cyclo-ligase | 7-8-Diaminononanoate + ATP + CO2 → Dethiobiotin + ADP + Phosphate + 3 H+ | cytosol | 6.3.3.3 | sgl:SG1466 or nmh:NMBH4476_1453 | -
rxn16573_c: Pimelyl-[Acyl-Carrier Protein] Methyl Ester Hydrolase | O-[S-(6-methoxycarbonylhexanoyl)pantetheine-4'-phosphoryl]-L-serine(1-) residue + H2O ⇌ 7-Hydroxy-7-oxoheptanoyl-[acyl-carrier protein] + Methanol | cytosol | 3.1.1.85 | nmd:NMBG2136_0270 | -

Genes: sgl:SG1466, nmh:NMBH4476_1453, nmp:NMBB_2387, nma:NMA2215, nms:NMBM01240355_0733, nmd:NMBG2136_0270